Organism: Microstroma glucosiphilum. Proteins placed by automatic annotation (unreviewed entries).

Sub-pathway: (S)-allantoin from urate
Step 1 of 3: factor independent urate hydroxylase (EC 1.7.3.3). Genes: BCV69DRAFT_281420 (A0A316UB29)
  urate + O2 + H2O = 5-hydroxyisourate + H2O2 [RHEA:21368]

Pathway: urate degradation (purine metabolism) in Microstroma glucosiphilum.
